Pathway: Nitrogen metabolism - Corvus cornix (hooded crow)
KEGG pathway ccw00910
Organism: Corvus cornix (hooded crow) (Eukaryotes > Animals > Birds > Passeriformes)
Genes are placed on KEGG's reference pathway by orthology. The organism may not use every step.
Class: Metabolism > Energy metabolism

The biological process of the nitrogen cycle is a complex interplay among different microorganisms catalyzing different reactions, where nitrogen is found in various oxidation states ranging from +5 in nitrate to -3 in ammonia. The core nitrogen cycle involves four reduction pathways and two oxidation pathways. Nitrogen fixation is the process of reducing atmospheric molecular nitrogen to ammonia, a biologically useful reduced form incorporated into amino acids and other vital compounds. The ability of fixing atmospheric nitrogen by the nitrogenase enzyme complex is present in restricted prokaryotes (diazotrophs). The other reduction pathways are assimilatory nitrate reduction and dissimilatory nitrate reduction both for conversion to ammonia, and denitrification. Denitrification is a respiration in which nitrate or nitrite is reduced as a terminal electron acceptor under low oxygen or anoxic conditions, producing gaseous nitrogen compounds (N2, NO and N2O) to the atmosphere. The two oxidation pathways are nitrification and anaerobic ammonium oxidation (anammox). Nitrification is the oxidation of ammonia (NH3) with oxygen into nitrite followed by the oxidation of nitrite into nitrate. The first step is performed by ammonia-oxidizing microorganisms (e.g., Nitrosomonas and Nitrosococcus) and the second step by nitrite-oxidizing microorganisms (e.g., Nitrobacter). Anammox is a biochemical process of oxidizing ammonium (NH4+) into dinitrogen gas (N2) using nitrite as an electron acceptor. It occurs in the anammoxosome, a membrane bound compartment inside the cytoplasm, of anammox bacteria (e.g., Planctomycetes).

## Reactions
* Ammonia => Carbamoyl phosphate. 2 ATP + Ammonia + CO2 + H2O <=> 2 ADP + Orthophosphate + Carbamoyl phosphate (R00149, EC 6.3.4.16). Catalysed by carbamoyl-phosphate synthase (ammonia): CPS1 (104694540).
* Ammonia => L-Glutamine. ATP + L-Glutamate + Ammonia <=> ADP + Orthophosphate + L-Glutamine (R00253, EC 6.3.1.2). Catalysed by glutamine synthetase: 104688229, GLUL (104695478).
* L-Glutamate <=> Ammonia. L-Glutamate + NAD+ + H2O <=> 2-Oxoglutarate + Ammonia + NADH + H+ (R00243, EC 1.4.1.3). Catalysed by glutamate dehydrogenase (NAD(P)+): GLUD1 (104690190).
* L-Glutamate <=> Ammonia. L-Glutamate + NADP+ + H2O <=> 2-Oxoglutarate + Ammonia + NADPH + H+ (R00248, EC 1.4.1.3). Catalysed by glutamate dehydrogenase (NAD(P)+): GLUD1.
* CO2 => HCO3-. HCO3- + H+ <=> CO2 + H2O (R10092, EC 4.2.1.1). Catalysed by carbonic anhydrase: CA7 (104687403), CA8 (104690425), 104692775, 104692902, CA12 (104683794), CA5A (104691920), CA9 (104686748), 104688773, CA13 (104692903), CA6 (109145525); carbonic anhydrase 2: 104692773; carbonic anhydrase 4: CA4 (104690995).
